Valine, leucine, and isoleucine metabolism in Streptococcus danieliae NM51 B2 22
Subsystem of AGORA2 Streptococcus danieliae NM51 B2 22, a genome-scale metabolic model of Streptococcus danieliae NM51 B2 22, version 2.01. It holds 6 reactions and 2 genes.

1. Isoleucine Transaminase (ILETA), EC 2.6.1.42
   2-Oxoglutarate + L-isoleucine <-> 3-methyl-2-oxopentanoate + L-glutamate  (cytosol)
   Genes: Streptococcus_danieliae_NM51_B2_22.RAST.CDS.438
   Rhea 24804; KEGG R02199; MetaNetX MNXR96228

2. 2-oxoisovalerate dehydrogenase (acylating; 3-methyl-2-oxopentanoate) (OIVD3), EC 1.2.1.25
   3-methyl-2-oxopentanoate + Coenzyme A + Nicotinamide adenine dinucleotide -> 2-methylbutanoyl-CoA(4-) + Carbon dioxide + Nicotinamide adenine dinucleotide - reduced  (cytosol)
   MetaNetX MNXR79602

3. Leucine Transaminase (LEUTA), EC 2.6.1.42, 2.6.1.6, 2.6.1.67
   2-Oxoglutarate + L-leucine <-> 4-methyl-2-oxopentanoate + L-glutamate  (cytosol)
   Genes: Streptococcus_danieliae_NM51_B2_22.RAST.CDS.438
   Rhea 18324; KEGG R01090; MetaNetX MNXR96229

4. 2-oxoisovalerate dehydrogenase (acylating; 4-methyl-2-oxopentaoate) (OIVD1r), EC 1.2.1.25
   4-methyl-2-oxopentanoate + Coenzyme A + Nicotinamide adenine dinucleotide <-> Carbon dioxide + Isovaleryl-CoA + Nicotinamide adenine dinucleotide - reduced  (cytosol)
   MetaNetX MNXR3955

5. Valine Transaminase (VALTA), EC 2.6.1.42, 2.6.1.6
   2-Oxoglutarate + L-valine <-> 3-methyl-2-oxobutanoate + L-glutamate  (cytosol)
   Genes: Streptococcus_danieliae_NM51_B2_22.RAST.CDS.438
   KEGG R01214; MetaNetX MNXR96230

6. 2-Methylacetyl-CoA thiolase (MACCOAT), EC 2.3.1.16
   2-methylacetoacetyl-CoA(4-) + Coenzyme A -> Acetyl-CoA + Propanoyl-CoA  (cytosol)
   Genes: Streptococcus_danieliae_NM51_B2_22.RAST.CDS.976
   MetaNetX MNXR342

Genes: Streptococcus_danieliae_NM51_B2_22.RAST.CDS.438, Streptococcus_danieliae_NM51_B2_22.RAST.CDS.976